Methionine and cysteine metabolism in Lachnospiraceae nov ERR1203967
Subsystem of AGORA2 Lachnospiraceae nov ERR1203967, a genome-scale metabolic model of Lachnospiraceae nov ERR1203967, version 2.01. It holds 13 reactions and 14 genes.
Reactions are grouped by the subsystem they have in other AGORA2 strains.

reaction | equation | compartment | EC | gene rule | PMID
Adenosylhomocysteinase | S-Adenosyl-L-homocysteine + Water <-> Adenosine + L-homocysteine | cytoplasm | 3.3.1.1 | ERR1203967.contigs.RAST.CDS.346 | -
O-Acetyl-L-homoserine acetate-lyase | O-Acetyl-L-homoserine + Reduced thioredoxin + thiosulfate(2-) <-> Acetate + proton + L-homocysteine + Sulfite + Oxidized thioredoxin | cytoplasm | 2.5.1.49 | ERR1203967.contigs.RAST.CDS.3150 or ERR1203967.contigs.RAST.CDS.863 | -
cysteine synthase (Thiosulfate) | O-Acetyl-L-serine + Reduced thioredoxin + thiosulfate(2-) <-> Acetate + L-cysteine + proton + Sulfite + Oxidized thioredoxin | cytoplasm | 2.5.1.47 | ERR1203967.contigs.RAST.CDS.862 | -
5-MethyltetrahydrofolateL-homocysteine S-methyltransferase | 5-Methyltetrahydrofolate + L-homocysteine <-> proton + L-methionine + 5,6,7,8-Tetrahydrofolate | cytoplasm | 2.1.1.13 | ERR1203967.contigs.RAST.CDS.2698 | -
Methionine Adenosyltransferase | ATP + Water + L-methionine -> S-Adenosyl-L-methionine + hydrogenphosphate + Diphosphate | cytoplasm | 2.5.1.6 | ERR1203967.contigs.RAST.CDS.2773 | -
S-adenosylhomocysteine nucleosidase reversible | S-Adenosyl-L-homocysteine + Water <-> Adenine + S-Ribosyl-L-homocysteine | cytoplasm | 3.2.2.9 | (ERR1203967.contigs.RAST.CDS.2909 or ERR1203967.contigs.RAST.CDS.2295) and (ERR1203967.contigs.RAST.CDS.2295 or ERR1203967.contigs.RAST.CDS.2909) | -
S-ribosylhomocysteine cleavage enzyme | S-Ribosyl-L-homocysteine -> 4,5-dihydroxy-2,3-pentanedione + L-homocysteine | cytoplasm | 4.4.1.21 | ERR1203967.contigs.RAST.CDS.292 | -
O-acetylhomoserine (thiol)-lyase | O-Acetyl-L-homoserine + Hydrogen sulfide -> Acetate + proton + L-homocysteine | cytoplasm | 2.5.1.49 | ERR1203967.contigs.RAST.CDS.3150 or ERR1203967.contigs.RAST.CDS.863 | -
homoserine O-succinyltransferase | L-homoserine + Succinyl-CoA -> Coenzyme A + O-Succinyl-L-homoserine | cytoplasm | 2.3.1.46 | ERR1203967.contigs.RAST.CDS.311 | -
O-succinylhomoserine lyase (H2S), irreversible | Hydrogen sulfide + O-Succinyl-L-homoserine -> proton + L-homocysteine + Succinate | cytoplasm | 4.2.99.9 | ERR1203967.contigs.RAST.CDS.863 or ERR1203967.contigs.RAST.CDS.3150 | -
Serine acetyltransferase (EC 2.3.1.30) | Acetyl-CoA + L-serine -> O-Acetyl-L-serine + Coenzyme A | cytoplasm | 2.3.1.30 | ERR1203967.contigs.RAST.CDS.2999 or ERR1203967.contigs.RAST.CDS.42 | -
cysteine synthase | O-Acetyl-L-serine + Hydrogen sulfide -> Acetate + L-cysteine + proton | cytoplasm | 2.5.1.47 | ERR1203967.contigs.RAST.CDS.862 | -
L-Serine Ammonia-Lyase Ec:4.3.1.17 | L-serine -> Ammonium + Pyruvate | cytoplasm | 4.3.1.17 | ERR1203967.contigs.RAST.CDS.2411 and ERR1203967.contigs.RAST.CDS.2410 | -

Genes: ERR1203967.contigs.RAST.CDS.346, ERR1203967.contigs.RAST.CDS.2909, ERR1203967.contigs.RAST.CDS.2295, ERR1203967.contigs.RAST.CDS.3150, ERR1203967.contigs.RAST.CDS.863, ERR1203967.contigs.RAST.CDS.862, ERR1203967.contigs.RAST.CDS.311, ERR1203967.contigs.RAST.CDS.2773, ERR1203967.contigs.RAST.CDS.2698, ERR1203967.contigs.RAST.CDS.292, ERR1203967.contigs.RAST.CDS.2999, ERR1203967.contigs.RAST.CDS.42, ERR1203967.contigs.RAST.CDS.2411, ERR1203967.contigs.RAST.CDS.2410